Organism: Nymphaea colorata

Inferred computationally, by protein orthology, from the curated rice pathway; names of forms and residue numbers follow that pathway's proteins.

Steps:

Step 1: (+)-abscisic acid 8'-hydroxylase
Reaction: ABA + NADPH + H+ + O2 => 8'-hydroxyabscisate + NADP+ + H2O
Takes place in: cytosol
Catalysed by: Homologues of cytochrome P450 (LOC_OS02G47470.1), (+)-abscisic acid 8'-hydroxylase activity (EC 1.14.14.137)
Where:
  ABA = (+)-abscisate
  Homologues of cytochrome P450 (LOC_OS02G47470.1) = any of NC4G0020890, NC12G0245420

Members (2): NC12G0245420, NC4G0020890

Name of the pathway: Phaseic acid biosynthesis
Plant Reactome R-NCO-1119609; GO: phaseic acid biosynthetic process (GO:0010379)

Part of: Secondary metabolism